# Chromatin organisation > nucleosome remodeling > SWR1 chromatin remodeling complex > SWR1/NuA4-complexes shared module

Organism: Vanilla planifolia
Source: MapMan bin assignment (PLAZA 5.0)

Chromatin organisation > nucleosome remodeling > SWR1 chromatin remodeling complex > SWR1/NuA4-complexes shared module > component ARP4 (1):
HPP92_025882

Chromatin organisation > nucleosome remodeling > SWR1 chromatin remodeling complex > SWR1/NuA4-complexes shared module > component YAF9 (1):
HPP92_025698

Chromatin organisation > nucleosome remodeling > SWR1 chromatin remodeling complex > SWR1/NuA4-complexes shared module > recruitment factor component SWC4 (1):
- HPP92_024389

Identifier: 12.4.4.7
Parent bin: Chromatin organisation > nucleosome remodeling > SWR1 chromatin remodeling complex
Child terms with annotated genes: Chromatin organisation > nucleosome remodeling > SWR1 chromatin remodeling complex > SWR1/NuA4-complexes shared module > component ARP4 (1); Chromatin organisation > nucleosome remodeling > SWR1 chromatin remodeling complex > SWR1/NuA4-complexes shared module > component YAF9 (1); Chromatin organisation > nucleosome remodeling > SWR1 chromatin remodeling complex > SWR1/NuA4-complexes shared module > recruitment factor component SWC4 (1)
